Isopentenyl diphosphate biosynthesis via DXP pathway in Parabacteroides gordonii MS-1 = DSM 23371

Class: Isoprenoid biosynthesis. Proteins placed by automatic annotation (unreviewed entries).

Sub-pathway: isopentenyl diphosphate from 1-deoxy-D-xylulose 5-phosphate
Step 1 of 6: 1-deoxy-D-xylulose-5-phosphate reductoisomerase (EC 1.1.1.267). Genes: dxr (HMPREF1536_03354, A0A0F5JDR6)
  2-C-methyl-D-erythritol 4-phosphate + NADP(+) = 1-deoxy-D-xylulose 5-phosphate + NADPH + H(+) [RHEA:13717]
Step 2 of 6: 2-C-methyl-D-erythritol 4-phosphate cytidylyltransferase (EC 2.7.7.60). Genes: ispD (HMPREF1536_02226, A0A0F5JGD4)
  2-C-methyl-D-erythritol 4-phosphate + CTP + H(+) = 4-CDP-2-C-methyl-D-erythritol + diphosphate [RHEA:13429]
Step 3 of 6: 4-(cytidine 5'-diphospho)-2-C-methyl-D-erythritol kinase (EC 2.7.1.148). Genes: ispE (HMPREF1536_04367, A0A0F5IUW3)
  4-CDP-2-C-methyl-D-erythritol + ATP = 4-CDP-2-C-methyl-D-erythritol 2-phosphate + ADP + H(+) [RHEA:18437]
Step 4 of 6: 2-C-methyl-D-erythritol 2,4-cyclodiphosphate synthase (EC 4.6.1.12). Genes: ispF (HMPREF1536_01428, A0A0F5JL82)
  4-CDP-2-C-methyl-D-erythritol 2-phosphate = 2-C-methyl-D-erythritol 2,4-cyclic diphosphate + CMP [RHEA:23864]
Step 5 of 6: (E)-4-hydroxy-3-methylbut-2-enyl-diphosphate synthase (flavodoxin) (EC 1.17.7.3); (E)-4-hydroxy-3-methylbut-2-enyl-diphosphate synthase (ferredoxin) (EC 1.17.7.1). Genes: ispG (HMPREF1536_02106, A0A0F5JI35)
  (2E)-4-hydroxy-3-methylbut-2-enyl diphosphate + oxidized [flavodoxin] + H2O + 2 H(+) = 2-C-methyl-D-erythritol 2,4-cyclic diphosphate + reduced [flavodoxin] [RHEA:43604]
  (2E)-4-hydroxy-3-methylbut-2-enyl diphosphate + 2 oxidized [2Fe-2S]-[ferredoxin] + H2O = 2-C-methyl-D-erythritol 2,4-cyclic diphosphate + 2 reduced [2Fe-2S]-[ferredoxin] + H(+) [RHEA:26119]
Step 6 of 6: 4-hydroxy-3-methylbut-2-enyl diphosphate reductase (EC 1.17.7.4). Genes: ispH (HMPREF1536_02825, A0A0F5JBV6)
  dimethylallyl diphosphate + 2 oxidized [2Fe-2S]-[ferredoxin] + H2O = (2E)-4-hydroxy-3-methylbut-2-enyl diphosphate + 2 reduced [2Fe-2S]-[ferredoxin] + 2 H(+) [RHEA:24825]
  isopentenyl diphosphate + 2 oxidized [2Fe-2S]-[ferredoxin] + H2O = (2E)-4-hydroxy-3-methylbut-2-enyl diphosphate + 2 reduced [2Fe-2S]-[ferredoxin] + 2 H(+) [RHEA:24488]
